EMBL GEMs Alteribacillus persepolensis DSM 21632: Nitrogen metabolism
Organism: Alteribacillus persepolensis DSM 21632
5 reactions and 1 gene.
The model file names no subsystems; reactions are grouped by the subsystem or pathway that their identifiers have in BiGG, VMH, KEGG or MetaCyc, so a group may be only a fragment of its pathway.

- Ubiquinol-8 [cytosol] + Nitrate [periplasm] => Ubiquinone-8 [cytosol] + H2O [periplasm] + Nitrite [periplasm]. Nitrate reductase (Ubiquinol-8), no gene assigned.
- 3 Ubiquinol-8 [cytosol] + 2 H+ [periplasm] + Nitrite [periplasm] => 3 Ubiquinone-8 [cytosol] + 2 H2O [periplasm] + Ammonium [periplasm]. Nitrite Reductase (Ubiquinole-8, periplasm), no gene assigned.
- 3 Menaquinol 8 [cytosol] + 2 H+ [periplasm] + Nitrite [periplasm] => 3 Menaquinone 8 [cytosol] + 2 H2O [periplasm] + Ammonium [periplasm]. Nitrite Reductase (Menaquinole-8, periplasm), no gene assigned.
- NADH + 2 Nitric oxide + 2 O2 => H+ + NAD+ + 2 Nitrate in the cytosol. Nitric oxide dioxygenase (EC 1.14.12.17), encoded by WP_091274437.1.
- NADPH + 2 Nitric oxide + 2 O2 => H+ + NADP+ + 2 Nitrate in the cytosol. Nitric oxide dioxygenase (EC 1.14.12.17), encoded by WP_091274437.1.